Organism: Myripristis murdjan. Proteins placed by automatic annotation (unreviewed entries).

Sub-pathway: D-fructose 6-phosphate from N-acetylneuraminate
Step 4 of 5: N-acetylglucosamine-6-phosphate deacetylase (EC 3.5.1.25). Genes: amdhd2 (A0A667X4K5)
  N-acetyl-D-glucosamine 6-phosphate + H2O = D-glucosamine 6-phosphate + acetate [RHEA:22936]

Not placed at a step:
Member: N-acylglucosamine 2-epimerase (EC 5.1.3.8). Genes: renbp (A0A667Z685)
  an N-acyl-D-glucosamine = an N-acyl-D-mannosamine [RHEA:19033]

Pathway: N-acetylneuraminate degradation (amino-sugar metabolism) in Myripristis murdjan.
